Ether lipid metabolism - Lelliottia jeotgali
KEGG pathway lef00565
Organism: Lelliottia jeotgali (Prokaryotes > Bacteria > Enterobacteria > Lelliottia)
Genes are placed on KEGG's reference pathway by orthology. The organism may not use every step.
Class: Metabolism > Lipid metabolism

Reactions:
- O-1-Alk-1-enyl-2-acyl-sn-glycero-3-phosphoethanolamine => 1-(1-Alkenyl)-sn-glycero-3-phosphoethanolamine. O-1-Alk-1-enyl-2-acyl-sn-glycero-3-phosphoethanolamine + H2O <=> 1-(1-Alkenyl)-sn-glycero-3-phosphoethanolamine + Carboxylate (R07379, EC 3.1.1.4). Catalysed by phospholipase A1/A2: LJPFL01_4094.
- 1-Radyl-2-acyl-sn-glycero-3-phosphocholine => 1-Organyl-2-lyso-sn-glycero-3-phosphocholine. 1-Radyl-2-acyl-sn-glycero-3-phosphocholine + H2O <=> 1-Organyl-2-lyso-sn-glycero-3-phosphocholine + Carboxylate (R07387, EC 3.1.1.4). Catalysed by phospholipase A1/A2: LJPFL01_4094.
